One subsystem of AGORA2 Bifidobacterium gallicum DSM 20093, a genome-scale metabolic model of Bifidobacterium gallicum DSM 20093, version 2.01: 114 reactions and 66 genes.

1. Acetaldehyde Reversible Transport
   Acetaldehyde [extracellular space] <-> Acetaldehyde [cytosol]

2. acetate transporter
   Acetate [extracellular space] <-> Acetate [cytosol]

3. L-alanyl-L-aspartate transport via ABC system
   L-alanyl-L-aspartate [extracellular space] + ATP [cytosol] + Water [cytosol] -> ADP [cytosol] + L-alanyl-L-aspartate [cytosol] + proton [cytosol] + hydrogenphosphate [cytosol]
   Genes: 561180.4.peg.496

4. L-alanyl-L-glutamine transport via ABC system
   L-alanyl-L-glutamine [extracellular space] + ATP [cytosol] + Water [cytosol] -> ADP [cytosol] + L-alanyl-L-glutamine [cytosol] + proton [cytosol] + hydrogenphosphate [cytosol]
   Genes: 561180.4.peg.496

5. L-alanyl-L-glutamate transport via ABC system
   L-alanyl-L-glutamate [extracellular space] + ATP [cytosol] + Water [cytosol] -> ADP [cytosol] + L-alanyl-L-glutamate [cytosol] + proton [cytosol] + hydrogenphosphate [cytosol]
   Genes: 561180.4.peg.496

6. L-alanylglycine transport via ABC system
   L-alanylglycine [extracellular space] + ATP [cytosol] + Water [cytosol] -> ADP [cytosol] + L-alanylglycine [cytosol] + proton [cytosol] + hydrogenphosphate [cytosol]
   Genes: 561180.4.peg.496

7. L-alanyl-L-histidine transport via ABC system
   L-alanyl-L-histidine [extracellular space] + ATP [cytosol] + Water [cytosol] -> ADP [cytosol] + L-alanyl-L-histidine [cytosol] + proton [cytosol] + hydrogenphosphate [cytosol]
   Genes: 561180.4.peg.496

8. L-alanyl-L-leucine transport via ABC system
   L-alanyl-L-leucine [extracellular space] + ATP [cytosol] + Water [cytosol] -> ADP [cytosol] + L-alanyl-L-leucine [cytosol] + proton [cytosol] + hydrogenphosphate [cytosol]
   Genes: 561180.4.peg.496

9. L-alanyl-L-threonine transport via ABC system
   L-alanyl-L-threonine [extracellular space] + ATP [cytosol] + Water [cytosol] -> ADP [cytosol] + L-alanyl-L-threonine [cytosol] + proton [cytosol] + hydrogenphosphate [cytosol]
   Genes: 561180.4.peg.496

10. arbutin transport via PEP:Pyr PTS
   Arbutin [extracellular space] + Phosphoenolpyruvate [cytosol] -> Arbutin 6-phosphate [cytosol] + Pyruvate [cytosol]
   Genes: 561180.4.peg.1034 and 561180.4.peg.1212 and 561180.4.peg.1214

11. L-arabinose transport via ABC system, EC 3.6.3.17
   L-arabinose [extracellular space] + ATP [cytosol] + Water [cytosol] -> ADP [cytosol] + L-arabinose [cytosol] + proton [cytosol] + hydrogenphosphate [cytosol]
   Genes: 561180.4.peg.1533 or 561180.4.peg.959

12. L-asparagine reversible transport via proton symport
   L-asparagine [extracellular space] + proton [extracellular space] <-> L-asparagine [cytosol] + proton [cytosol]

13. Biotin transport via ABC system
   ATP [cytosol] + Biotin [extracellular space] + Water [cytosol] -> ADP [cytosol] + Biotin [cytosol] + proton [cytosol] + hydrogenphosphate [cytosol]
   Genes: 561180.4.1145_16.peg

14. butanesulfonate transport via ABC system
   ATP [cytosol] + butanesulfonate [extracellular space] + Water [cytosol] -> ADP [cytosol] + butanesulfonate [cytosol] + proton [cytosol] + hydrogenphosphate [cytosol]
   Genes: 561180.4.peg.80 and 561180.4.peg.81 and 561180.4.peg.82

15. calcium transport via ABC system, EC 3.6.3, 3.6.3.8
   ATP [cytosol] + calcium(2+) [extracellular space] + Water [cytosol] -> ADP [cytosol] + calcium(2+) [cytosol] + proton [cytosol] + hydrogenphosphate [cytosol]

16. cadmium transport out via ABC system, EC 3.6.3.3, 3.6.3.46
   ATP [cytosol] + Cadmium [cytosol] + Water [cytosol] -> ADP [cytosol] + Cadmium [extracellular space] + proton [cytosol] + hydrogenphosphate [cytosol]
   Genes: 561180.4.peg.1515 or 561180.4.peg.62

17. cadmium transport out via antiport, reversible
   Cadmium [cytosol] + proton [extracellular space] + potassium [extracellular space] <-> Cadmium [extracellular space] + proton [cytosol] + potassium [cytosol]
   Genes: 561180.4.peg.306

18. potassium transport via uniport reversible (facilitated diffusion)
   potassium [extracellular space] <-> potassium [cytosol]

19. potassium proton antiporter irreversible
   proton [extracellular space] + potassium [cytosol] -> proton [cytosol] + potassium [extracellular space]
   Genes: 561180.4.peg.647 and 561180.4.peg.648

20. Zinc transport out via antiport
   proton [extracellular space] + potassium [extracellular space] + Zinc [cytosol] <-> proton [cytosol] + potassium [cytosol] + Zinc [extracellular space]
   Genes: 561180.4.peg.306

21. zinc transport via ABC system, EC 3.6.3.5
   ATP [cytosol] + Water [cytosol] + Zinc [extracellular space] -> ADP [cytosol] + proton [cytosol] + hydrogenphosphate [cytosol] + Zinc [cytosol]
   Genes: (561180.4.peg.1110 and 561180.4.peg.1480 and 561180.4.peg.1481) or (561180.4.peg.1480 and 561180.4.peg.1481 and 561180.4.peg.1482)

22. L-cysteinylglycine transport via ABC system
   ATP [cytosol] + L-cysteinylglycine [extracellular space] + Water [cytosol] -> ADP [cytosol] + L-cysteinylglycine [cytosol] + proton [cytosol] + hydrogenphosphate [cytosol]
   Genes: 561180.4.peg.496

23. CO2 Transporter via Diffusion
   Carbon dioxide [extracellular space] <-> Carbon dioxide [cytosol]

24. cobalt transport in/out via permease (no H+)
   Co2+ [cytosol] <-> Co2+ [extracellular space]
   Genes: 561180.4.peg.629

25. cytosine transport inout via proton symporter
   cytosine [extracellular space] + proton [extracellular space] <-> cytosine [cytosol] + proton [cytosol]

26. Dextrin uptake via ABC transporter
   ATP [cytosol] + Dextrin [extracellular space] + Water [cytosol] -> ADP [cytosol] + Dextrin [cytosol] + proton [cytosol] + hydrogenphosphate [cytosol]

27. dpcoa[c] transporter
   Dephospho-CoA [extracellular space] + 2 proton [extracellular space] -> Dephospho-CoA [cytosol] + 2 proton [cytosol]

28. ethanesulfonate transport via ABC system
   ATP [cytosol] + ethanesulfonate [extracellular space] + Water [cytosol] -> ADP [cytosol] + ethanesulfonate [cytosol] + proton [cytosol] + hydrogenphosphate [cytosol]
   Genes: 561180.4.peg.80 and 561180.4.peg.81 and 561180.4.peg.82

29. ethanol reversible transport via proton symport
   Ethanol [extracellular space] + proton [extracellular space] <-> Ethanol [cytosol] + proton [cytosol]

30. iron (II) transport via ABC system
   ATP [cytosol] + Fe2+ [extracellular space] + Water [cytosol] -> ADP [cytosol] + Fe2+ [cytosol] + proton [cytosol] + hydrogenphosphate [cytosol]
   Genes: 561180.4.peg.70

31. iron (III) transport via ABC system, EC 3.6.3.30
   ATP [cytosol] + Fe3+ [extracellular space] + Water [cytosol] -> ADP [cytosol] + Fe3+ [cytosol] + proton [cytosol] + hydrogenphosphate [cytosol]

32. Folate Transport by ABCa11
   ATP [cytosol] + Folate [cytosol] + Water [cytosol] -> ADP [cytosol] + Folate [extracellular space] + proton [cytosol] + hydrogenphosphate [cytosol]
   Genes: 561180.4.699_27.peg

33. formate transport via diffusion
   Formate [extracellular space] <-> Formate [cytosol]

34. D-fructose transport in via proton symport reversible
   D-Fructose [extracellular space] + proton [extracellular space] <-> D-Fructose [cytosol] + proton [cytosol]

35. fumarate irreversible transport via symport
   Fumarate [extracellular space] + proton [extracellular space] -> Fumarate [cytosol] + proton [cytosol]

36. D-galactose transport via ABC system, EC 3.6.3.17
   ATP [cytosol] + D-Galactose [extracellular space] + Water [cytosol] -> ADP [cytosol] + D-Galactose [cytosol] + proton [cytosol] + hydrogenphosphate [cytosol]

37. Galactose Transport (Uniport)
   D-Galactose [extracellular space] <-> D-Galactose [cytosol]

38. glucosamine transport (proton symport)
   D-Glucosamine [extracellular space] + proton [extracellular space] <-> D-Glucosamine [cytosol] + proton [cytosol]

39. D-glucose transport via ABC system, EC 3.6.3.17
   ATP [cytosol] + D-glucose [extracellular space] + Water [cytosol] -> ADP [cytosol] + D-glucose [cytosol] + proton [cytosol] + hydrogenphosphate [cytosol]
   Genes: 561180.4.peg.1533 or 561180.4.peg.959

40. Glycyl-L-asparagine transport via ABC system
   ATP [cytosol] + Glycyl-L-asparagine [extracellular space] + Water [cytosol] -> ADP [cytosol] + Glycyl-L-asparagine [cytosol] + proton [cytosol] + hydrogenphosphate [cytosol]
   Genes: 561180.4.peg.496

41. Glycyl-L-aspartate transport via ABC system
   ATP [cytosol] + Glycyl-L-aspartate [extracellular space] + Water [cytosol] -> ADP [cytosol] + Glycyl-L-aspartate [cytosol] + proton [cytosol] + hydrogenphosphate [cytosol]
   Genes: 561180.4.peg.496

42. Gly-Cys ABC transporter
   ATP [cytosol] + Gly-Cys [extracellular space] + Water [cytosol] -> ADP [cytosol] + Gly-Cys [cytosol] + proton [cytosol] + hydrogenphosphate [cytosol]
   Genes: 561180.4.peg.496

43. Glycerol Transport via Channel
   Glycerol [cytosol] <-> Glycerol [extracellular space]
   Genes: 561180.4.peg.1404

44. Glycyl-L-glutamine transport via ABC system
   ATP [cytosol] + Glycyl-L-glutamine [extracellular space] + Water [cytosol] -> ADP [cytosol] + Glycyl-L-glutamine [cytosol] + proton [cytosol] + hydrogenphosphate [cytosol]
   Genes: 561180.4.peg.496

45. Glycyl-L-glutamate transport via ABC system
   ATP [cytosol] + Glycyl-L-glutamate [extracellular space] + Water [cytosol] -> ADP [cytosol] + Glycyl-L-glutamate [cytosol] + proton [cytosol] + hydrogenphosphate [cytosol]
   Genes: 561180.4.peg.496

46. Transport of Glycylleucine by the Apical Pept1 Amino Acid Transporters
   Glycylleucine [extracellular space] + proton [extracellular space] -> Glycylleucine [cytosol] + proton [cytosol]
   Genes: 561180.4.peg.496

47. Glycyl-L-methionine transport via ABC system
   ATP [cytosol] + Glycyl-L-methionine [extracellular space] + Water [cytosol] -> ADP [cytosol] + Glycyl-L-methionine [cytosol] + proton [cytosol] + hydrogenphosphate [cytosol]
   Genes: 561180.4.peg.496

48. Glycyl-L-phenylalanine transport via ABC system
   ATP [cytosol] + Glycylphenylalanine [extracellular space] + Water [cytosol] -> ADP [cytosol] + Glycylphenylalanine [cytosol] + proton [cytosol] + hydrogenphosphate [cytosol]
   Genes: 561180.4.peg.496

49. Glycyl-L-proline transport via ABC system
   ATP [cytosol] + Glycylproline [extracellular space] + Water [cytosol] -> ADP [cytosol] + Glycylproline [cytosol] + proton [cytosol] + hydrogenphosphate [cytosol]
   Genes: 561180.4.peg.496

50. Glycyl-L-tyrosine transport via ABC system
   ATP [cytosol] + Glycyl-L-tyrosine [extracellular space] + Water [cytosol] -> ADP [cytosol] + Glycyl-L-tyrosine [cytosol] + proton [cytosol] + hydrogenphosphate [cytosol]
   Genes: 561180.4.peg.496

51. H2O Transport via Diffusion
   Water [extracellular space] <-> Water [cytosol]

52. hexanesulfonate transport via ABC system
   ATP [cytosol] + Water [cytosol] + hexanesulfonate [extracellular space] -> ADP [cytosol] + proton [cytosol] + hexanesulfonate [cytosol] + hydrogenphosphate [cytosol]
   Genes: 561180.4.peg.80 and 561180.4.peg.81 and 561180.4.peg.82

53. Mercury (Hg+2) ABC transporter
   ATP [cytosol] + Water [cytosol] + Hg2+ [cytosol] -> ADP [cytosol] + proton [cytosol] + Hg2+ [extracellular space] + hydrogenphosphate [cytosol]
   Genes: 561180.4.peg.1515 or 561180.4.peg.62

54. L-histidine reversible transport via proton symport
   proton [extracellular space] + L-histidine [extracellular space] <-> proton [cytosol] + L-histidine [cytosol]

55. Hydroxymethylpyrimidine transport via ABC
   4-Amino-5-hydroxymethyl-2-methylpyrimidine [extracellular space] + ATP [cytosol] + Water [cytosol] -> 4-Amino-5-hydroxymethyl-2-methylpyrimidine [cytosol] + ADP [cytosol] + proton [cytosol] + hydrogenphosphate [cytosol]
   Genes: 561180.4.669_29.peg or 561180.4.670_26.peg or 561180.4.952_26.peg

56. Hypoxanthine Transport
   Hypoxanthine [extracellular space] <-> Hypoxanthine [cytosol]
   Genes: 561180.4.peg.1111

57. L-isoleucine transport via ABC system
   ATP [cytosol] + Water [cytosol] + L-isoleucine [extracellular space] -> ADP [cytosol] + proton [cytosol] + L-isoleucine [cytosol] + hydrogenphosphate [cytosol]
   Genes: 561180.4.1274_22.peg or 561180.4.1275_24.peg or 561180.4.1276_25.peg or 561180.4.1277_26.peg or 561180.4.1278_23.peg

58. L-isoleucine reversible transport via proton symport
   proton [extracellular space] + L-isoleucine [extracellular space] <-> proton [cytosol] + L-isoleucine [cytosol]
   Genes: 561180.4.peg.64

59. Transport of L-Isoleucine  via Sodium Symport
   L-isoleucine [extracellular space] + Sodium [extracellular space] -> L-isoleucine [cytosol] + Sodium [cytosol]
   Genes: 561180.4.64_27.peg

60. isethionate transport via ABC system
   ATP [cytosol] + Water [cytosol] + Isethionic acid [extracellular space] -> ADP [cytosol] + proton [cytosol] + Isethionic acid [cytosol] + hydrogenphosphate [cytosol]
   Genes: 561180.4.peg.80 and 561180.4.peg.81 and 561180.4.peg.82

61. Lactulose transport via proton symport
   proton [extracellular space] + Lactulose [extracellular space] <-> proton [cytosol] + Lactulose [cytosol]

62. L-cysteate transport via ABC system
   L-cysteate(1-) [extracellular space] + ATP [cytosol] + Water [cytosol] -> L-cysteate(1-) [cytosol] + ADP [cytosol] + proton [cytosol] + hydrogenphosphate [cytosol]
   Genes: 561180.4.peg.80 and 561180.4.peg.81 and 561180.4.peg.82

63. L-leucine transport via ABC system
   ATP [cytosol] + Water [cytosol] + L-leucine [extracellular space] -> ADP [cytosol] + proton [cytosol] + L-leucine [cytosol] + hydrogenphosphate [cytosol]
   Genes: 561180.4.1274_22.peg or 561180.4.1275_24.peg or 561180.4.1276_25.peg or 561180.4.1277_26.peg or 561180.4.1278_23.peg

64. L-leucine reversible transport via proton symport
   proton [extracellular space] + L-leucine [extracellular space] <-> proton [cytosol] + L-leucine [cytosol]
   Genes: 561180.4.peg.64

65. Transport of L-Leucine via Sodium Symport
   L-leucine [extracellular space] + Sodium [extracellular space] -> L-leucine [cytosol] + Sodium [cytosol]
   Genes: 561180.4.64_27.peg

66. L-Lactate Reversible Transport via Proton Symport
   proton [extracellular space] + L-lactate [extracellular space] <-> proton [cytosol] + L-lactate [cytosol]

67. maltohexaose transport via ABC system
   ATP [cytosol] + Water [cytosol] + Maltohexaose [extracellular space] -> ADP [cytosol] + proton [cytosol] + Maltohexaose [cytosol] + hydrogenphosphate [cytosol]
   Genes: 561180.4.peg.1376 or (561180.4.peg.1541 and 561180.4.peg.1542 and 561180.4.peg.1543) or (561180.4.peg.958 and 561180.4.peg.961)

68. Maltotriose transport via ABC system, EC 3.6.3
   ATP [cytosol] + Water [cytosol] + maltotriose [extracellular space] -> ADP [cytosol] + proton [cytosol] + maltotriose [cytosol] + hydrogenphosphate [cytosol]
   Genes: (561180.4.peg.1376 and 561180.4.peg.1541 and 561180.4.peg.1542 and 561180.4.peg.1543) or (561180.4.peg.1376 and 561180.4.peg.1542 and 561180.4.peg.958 and 561180.4.peg.961)

69. maltose transport via ABC system, EC 3.6.3.19
   ATP [cytosol] + Water [cytosol] + Maltose [extracellular space] -> ADP [cytosol] + proton [cytosol] + Maltose [cytosol] + hydrogenphosphate [cytosol]
   Genes: 561180.4.peg.1376 or 561180.4.peg.1533 or (561180.4.peg.1541 and 561180.4.peg.1542 and 561180.4.peg.1543) or (561180.4.peg.1542 and 561180.4.peg.958 and 561180.4.peg.959 and 561180.4.peg.961)

70. mannotriose transport via ABC transporter
   ATP [cytosol] + Water [cytosol] + mannotriose (beta-1,4) [extracellular space] -> ADP [cytosol] + proton [cytosol] + mannotriose (beta-1,4) [cytosol] + hydrogenphosphate [cytosol]

71. L-methionyl-L-alanine transport via ABC system
   ATP [cytosol] + Water [cytosol] + L-methionyl-L-alanine [extracellular space] -> ADP [cytosol] + proton [cytosol] + L-methionyl-L-alanine [cytosol] + hydrogenphosphate [cytosol]
   Genes: 561180.4.peg.496

72. D-methionine transport via ABC system
   ATP [cytosol] + Water [cytosol] + D-Methionine [extracellular space] -> ADP [cytosol] + proton [cytosol] + D-Methionine [cytosol] + hydrogenphosphate [cytosol]
   Genes: (561180.4.peg.21 and 561180.4.peg.23) or 561180.4.peg.273 or (561180.4.peg.278 and 561180.4.peg.280)

73. L-methionine S-oxide transport via ABC system
   ATP [cytosol] + Water [cytosol] + L-Methionine Sulfoxide [extracellular space] -> ADP [cytosol] + proton [cytosol] + L-Methionine Sulfoxide [cytosol] + hydrogenphosphate [cytosol]
   Genes: (561180.4.peg.21 and 561180.4.peg.23) or 561180.4.peg.273 or (561180.4.peg.278 and 561180.4.peg.280)

74. L-methionine R-oxide transport via ABC system
   ATP [cytosol] + Water [cytosol] + L-methionine-R-sulfoxide [extracellular space] -> ADP [cytosol] + proton [cytosol] + L-methionine-R-sulfoxide [cytosol] + hydrogenphosphate [cytosol]
   Genes: (561180.4.peg.21 and 561180.4.peg.23) or 561180.4.peg.273 or (561180.4.peg.278 and 561180.4.peg.280)

75. L-methionine transport via ABC system
   ATP [cytosol] + Water [cytosol] + L-methionine [extracellular space] -> ADP [cytosol] + proton [cytosol] + L-methionine [cytosol] + hydrogenphosphate [cytosol]
   Genes: 561180.4.21_25.peg or 561180.4.22_23.peg or 561180.4.23_24.peg or 561180.4.273_25.peg or 561180.4.278_25.peg or 561180.4.279_23.peg or 561180.4.280_24.peg

76. manganese transport via ABC system, EC 3.6.3.35
   ATP [cytosol] + Water [cytosol] + Mn2+ [extracellular space] -> ADP [cytosol] + proton [cytosol] + Mn2+ [cytosol] + hydrogenphosphate [cytosol]

77. MOPS transport via ABC system
   ATP [cytosol] + Water [cytosol] + 3-(n-Morpholino)Propanesulfonic Acid [extracellular space] -> ADP [cytosol] + proton [cytosol] + 3-(n-Morpholino)Propanesulfonic Acid [cytosol] + hydrogenphosphate [cytosol]
   Genes: 561180.4.peg.80 and 561180.4.peg.81 and 561180.4.peg.82

78. methanesulfonate transport via ABC system (periplasm)
   ATP [cytosol] + Water [cytosol] + methanesulfonate [extracellular space] -> ADP [cytosol] + proton [cytosol] + methanesulfonate [cytosol] + hydrogenphosphate [cytosol]
   Genes: 561180.4.peg.80 and 561180.4.peg.81 and 561180.4.peg.82

79. Sodium Proton Antiporter (H:Na Is 1:1)
   proton [extracellular space] + Sodium [cytosol] <-> proton [cytosol] + Sodium [extracellular space]
   Genes: 561180.4.peg.1384 or 561180.4.peg.1384 or 561180.4.peg.36

80. Transport of Ammonium ion, EC 3.2.1.18
   Ammonium [extracellular space] <-> Ammonium [cytosol]

81. NMN transport via NMN glycohydrolase, EC 3.2.2.14
   Water [cytosol] + NMN [extracellular space] -> proton [cytosol] + Nicotinamide [cytosol] + alpha-D-Ribose 5-phosphate [cytosol]

82. O2 Transport (Diffusion)
   O2 [extracellular space] <-> O2 [cytosol]

83. Lead (Pb+2) ABC transporter
   ATP [cytosol] + Water [cytosol] + Lead [cytosol] -> ADP [cytosol] + proton [cytosol] + Lead [extracellular space] + hydrogenphosphate [cytosol]
   Genes: 561180.4.peg.1515 or 561180.4.peg.62

84. L-phenylalanine reversible transport via proton symport
   proton [extracellular space] + L-phenylalanine [extracellular space] <-> proton [cytosol] + L-phenylalanine [cytosol]
   Genes: 561180.4.1267_17.peg

85. phosphate transport via ABC system, EC 3.6.3.27
   ATP [cytosol] + Water [cytosol] + hydrogenphosphate [extracellular space] -> ADP [cytosol] + proton [cytosol] + 2 hydrogenphosphate [cytosol]
   Genes: 561180.4.peg.1113 and 561180.4.peg.1114 and 561180.4.peg.1115 and 561180.4.peg.1116

86. Pantothenate transport via ECF transporter
   ATP [cytosol] + Water [cytosol] + (R)-Pantothenate [extracellular space] -> ADP [cytosol] + proton [cytosol] + hydrogenphosphate [cytosol] + (R)-Pantothenate [cytosol]

87. Transport of Pyridoxamine via Diffusion
   Pyridoxamine [extracellular space] <-> Pyridoxamine [cytosol]
   Genes: 561180.4.peg.44

88. Transport of Pyridoxine via Diffusion
   Pyridoxine [extracellular space] <-> Pyridoxine [cytosol]
   Genes: 561180.4.peg.44

89. Transport of Pyridoxal
   Pyridoxal [extracellular space] <-> Pyridoxal [cytosol]
   Genes: 561180.4.peg.44

90. riboflavin transport in via proton symport reversible
   proton [extracellular space] + Riboflavin [extracellular space] <-> proton [cytosol] + Riboflavin [cytosol]
   Genes: 561180.4.peg.698

91. Riboflavin Transport (ATP Dependent)
   ATP [cytosol] + Water [cytosol] + Riboflavin [extracellular space] -> ADP [cytosol] + proton [cytosol] + hydrogenphosphate [cytosol] + Riboflavin [cytosol]
   Genes: 561180.4.698.peg

92. D-ribose transport via ABC system, EC 3.6.3.17
   ATP [cytosol] + Water [cytosol] + D-ribose [extracellular space] -> ADP [cytosol] + proton [cytosol] + hydrogenphosphate [cytosol] + D-ribose [cytosol]

93. salicin transport via PEP:Pyr PTS
   Phosphoenolpyruvate [cytosol] + Salicin [extracellular space] -> Pyruvate [cytosol] + Salicin 6-phosphate [cytosol]
   Genes: 561180.4.peg.1034 and 561180.4.peg.1212 and 561180.4.peg.1214

94. sulfate transport in via proton symport
   proton [extracellular space] + sulfate [extracellular space] <-> proton [cytosol] + sulfate [cytosol]

95. stachyose transport via ABC system (import)
   ATP [cytosol] + Water [cytosol] + Stachyose [extracellular space] -> ADP [cytosol] + proton [cytosol] + hydrogenphosphate [cytosol] + Stachyose [cytosol]

96. succinate transport via proton symport
   proton [extracellular space] + Succinate [extracellular space] <-> proton [cytosol] + Succinate [cytosol]

97. sucrose transport in via proton symport
   proton [extracellular space] + Sucrose [extracellular space] -> proton [cytosol] + Sucrose [cytosol]

98. sulfoacetate transport via ABC system
   ATP [cytosol] + Water [cytosol] + sulfoacetate [extracellular space] -> ADP [cytosol] + proton [cytosol] + hydrogenphosphate [cytosol] + sulfoacetate [cytosol]
   Genes: 561180.4.peg.80 and 561180.4.peg.81 and 561180.4.peg.82

99. taurine transport via ABC system, EC 3.6.3.36
   ATP [cytosol] + Water [cytosol] + Taurine [extracellular space] -> ADP [cytosol] + proton [cytosol] + hydrogenphosphate [cytosol] + Taurine [cytosol]
   Genes: 561180.4.peg.80 and 561180.4.peg.81 and 561180.4.peg.82

100. thiamine transport via ABC system
   ATP [cytosol] + Water [cytosol] + Thiamin [extracellular space] -> ADP [cytosol] + proton [cytosol] + hydrogenphosphate [cytosol] + Thiamin [cytosol]
   Genes: 561180.4.269_24.peg

101. L-tryptophan reversible transport via proton symport
   proton [extracellular space] + L-tryptophan [extracellular space] <-> proton [cytosol] + L-tryptophan [cytosol]
   Genes: 561180.4.1267_17.peg

102. L-tyrosine reversible transport via proton symport
   proton [extracellular space] + L-tyrosine [extracellular space] <-> proton [cytosol] + L-tyrosine [cytosol]
   Genes: 561180.4.1267_17.peg

103. Urea Transport via Facilitate Diffusion
   Urea [extracellular space] <-> Urea [cytosol]

104. L-valine transport via ABC system
   ATP [cytosol] + Water [cytosol] + L-valine [extracellular space] -> ADP [cytosol] + proton [cytosol] + hydrogenphosphate [cytosol] + L-valine [cytosol]
   Genes: 561180.4.1274_22.peg or 561180.4.1275_24.peg or 561180.4.1276_25.peg or 561180.4.1277_26.peg or 561180.4.1278_23.peg

105. L-valine reversible transport via proton symport
   proton [extracellular space] + L-valine [extracellular space] <-> proton [cytosol] + L-valine [cytosol]
   Genes: 561180.4.peg.64

106. L-Valine Transport in via Sodium Symport
   Sodium [extracellular space] + L-valine [extracellular space] -> Sodium [cytosol] + L-valine [cytosol]
   Genes: 561180.4.64_27.peg

107. D-xylose transport via ABC system
   ATP [cytosol] + Water [cytosol] + aldehydo-D-xylose [extracellular space] -> ADP [cytosol] + proton [cytosol] + hydrogenphosphate [cytosol] + aldehydo-D-xylose [cytosol]

108. Y+Lat2 Utilized Transport
   L-arginine [extracellular space] + Ornithine [cytosol] <-> L-arginine [cytosol] + Ornithine [extracellular space]
   Genes: 561180.4.882.peg

109. Major Facilitator(MFS) TCDB:2.A.1.14.6
   Chloride [extracellular space] <-> Chloride [cytosol]
   Genes: 561180.4.peg.102 or 561180.4.peg.32

110. Transport of 1,4-Dihydroxy-2-naphthoate, hypothetical reaction
   1,4-Dihydroxy-2-naphthoate [extracellular space] <-> 1,4-Dihydroxy-2-naphthoate [cytosol]

111. Copper transport via ABC system, EC 3.6.3.4
   ATP [cytosol] + Cu2+ [extracellular space] + Water [cytosol] -> ADP [cytosol] + Cu2+ [cytosol] + proton [cytosol] + hydrogenphosphate [cytosol]
   Genes: 561180.4.peg.1515 or 561180.4.peg.62

112. Copper export via ATPase, EC 3.6.3, 3.6.3.4
   ATP [cytosol] + Cu2+ [cytosol] + Water [cytosol] -> ADP [cytosol] + Cu2+ [extracellular space] + proton [cytosol] + hydrogenphosphate [cytosol]
   Genes: 561180.4.peg.1515 or 561180.4.peg.62

113. magnesium transport via ABC system, EC 3.6.3.2
   ATP [cytosol] + Water [cytosol] + magnesium [extracellular space] -> ADP [cytosol] + proton [cytosol] + magnesium [cytosol] + hydrogenphosphate [cytosol]

114. magnesium transport in/out via permease (no H+)
   magnesium [cytosol] <-> magnesium [extracellular space]
   Genes: 561180.4.peg.629

Genes: 561180.4.peg.496, 561180.4.peg.1034, 561180.4.peg.1212, 561180.4.peg.1214, 561180.4.peg.1533, 561180.4.peg.959, 561180.4.1145_16.peg, 561180.4.peg.80, 561180.4.peg.81, 561180.4.peg.82, 561180.4.peg.1515, 561180.4.peg.62, 561180.4.peg.306, 561180.4.peg.629, 561180.4.peg.70, 561180.4.699_27.peg, 561180.4.peg.1404, 561180.4.669_29.peg, 561180.4.670_26.peg, 561180.4.952_26.peg, 561180.4.peg.1111, 561180.4.1274_22.peg, 561180.4.1275_24.peg, 561180.4.1276_25.peg, 561180.4.1277_26.peg, 561180.4.1278_23.peg, 561180.4.peg.64, 561180.4.64_27.peg, 561180.4.peg.647, 561180.4.peg.648, 561180.4.peg.1376, 561180.4.peg.1541, 561180.4.peg.1542, 561180.4.peg.1543, 561180.4.peg.958, 561180.4.peg.961, 561180.4.peg.21, 561180.4.peg.23, 561180.4.peg.273, 561180.4.peg.278, 561180.4.peg.280, 561180.4.21_25.peg, 561180.4.22_23.peg, 561180.4.23_24.peg, 561180.4.273_25.peg, 561180.4.278_25.peg, 561180.4.279_23.peg, 561180.4.280_24.peg, 561180.4.peg.1384, 561180.4.peg.36, 561180.4.1267_17.peg, 561180.4.peg.1113, 561180.4.peg.1114, 561180.4.peg.1115, 561180.4.peg.1116, 561180.4.peg.44, 561180.4.peg.698, 561180.4.698.peg, 561180.4.269_24.peg, 561180.4.peg.1110, 561180.4.peg.1480, 561180.4.peg.1481, 561180.4.peg.1482, 561180.4.882.peg, 561180.4.peg.102, 561180.4.peg.32

Subsystem: Transport, extracellular